Phosphatidylserine biosynthesis in Rodentolepis nana

Class: Phospholipid metabolism. Proteins placed by automatic annotation (unreviewed entries).

Member: L-serine-phosphatidylethanolamine phosphatidyltransferase (EC 2.7.8.29). Genes: HNAJ_LOCUS9936 (A0A158QIQ7)
  a 1,2-diacyl-sn-glycero-3-phosphoethanolamine + L-serine = a 1,2-diacyl-sn-glycero-3-phospho-L-serine + ethanolamine [RHEA:27606]
